Valine, leucine, and isoleucine metabolism in Mobiluncus holmesii ATCC 35242
Subsystem of AGORA2 Mobiluncus holmesii ATCC 35242, a genome-scale metabolic model of Mobiluncus holmesii ATCC 35242, version 2.01. It holds 21 reactions and 10 genes.
Reactions are grouped by the subsystem they have in other AGORA2 strains.

- (R)-2,3-Dihydroxy-3-methylpentanoate + NADP+ <-> (R)-3-Hydroxy-3-methyl-2-oxopentanoate + H+ + NADPH in the cytoplasm. (R)-2,3-Dihydroxy-3-methylpentanoate:NADP+ oxidoreductase (EC 1.1.1.86), encoded by HMPREF0576_RS04475. MetaNetX MNXR83171.
- (S)-2-Aceto-2-hydroxybutanoate <-> (R)-3-Hydroxy-3-methyl-2-oxopentanoate in the cytoplasm. (S)-2-Aceto-2-hydroxybutanoate isomerase (EC 1.1.1.86, 5.4.99.3), encoded by HMPREF0576_RS04475. MetaNetX MNXR76597.
- 2-methylbutanoyl-CoA(4-) + dihydrolipoamide <-> S-(2-Methylbutanoyl)-dihydrolipoamide + CoA in the cytoplasm. (S)-2-methylbutanoyl-CoA:enzyme N6-(dihydrolipoyl)lysine S-(2-methylbutanoyl)transferase (EC 2.3.1.168), encoded by HMPREF0576_RS03660. MetaNetX MNXR80058.
- dihydrolipoamide + Isovaleryl-CoA <-> S-(2-Methylbutanoyl)-dihydrolipoamide + CoA in the cytoplasm. 3-methylbutanoyl-CoA:enzyme N6-(dihydrolipoyl)lysine (EC 2.3.1.168), encoded by HMPREF0576_RS03660. MetaNetX MNXR80105.
- (R)-2,3-Dihydroxy-3-methylbutanoate -> 3-methyl-2-oxobutanoate + H2O in the cytoplasm. dihydroxy-acid dehydratase (2,3-dihydroxy-3-methylbutanoate) (EC 4.2.1.9), encoded by HMPREF0576_RS05460. MetaNetX MNXR68691.
- 3-Carboxy-3-hydroxy-4-methylpentanoate + CoA + H+ <-> 3-methyl-2-oxobutanoate + Acetyl-CoA + H2O in the cytoplasm. 3-methyl-2-oxobutanoate synthase (EC 2.3.3.13, 4.1.3.12), encoded by HMPREF0576_RS04420. MetaNetX MNXR3135.
- 2-Oxoglutarate + L-valine <-> 3-methyl-2-oxobutanoate + L-glutamate in the cytoplasm. Valine Transaminase (EC 2.6.1.42, 2.6.1.6), encoded by HMPREF0576_RS04460. KEGG R01214; MetaNetX MNXR96230.
- 2-Oxoglutarate + L-isoleucine <-> 3-methyl-2-oxopentanoate + L-glutamate in the cytoplasm. Isoleucine Transaminase (EC 2.6.1.42), encoded by HMPREF0576_RS04460. Rhea 24804; KEGG R02199; MetaNetX MNXR96228.
- 2-Oxoglutarate + L-leucine <-> 4-methyl-2-oxopentanoate + L-glutamate in the cytoplasm. Leucine Transaminase (EC 2.6.1.42, 2.6.1.6, 2.6.1.67), encoded by HMPREF0576_RS04460. Rhea 18324; KEGG R01090; MetaNetX MNXR96229.
- 4-methyl-2-oxopentanoate + CoA + NAD+ <-> CO2 + Isovaleryl-CoA + NADH in the cytoplasm. 2-oxoisovalerate dehydrogenase (acylating; 4-methyl-2-oxopentaoate) (EC 1.2.1.25), no gene assigned. MetaNetX MNXR3955.
- (R)-2,3-Dihydroxy-3-methylpentanoate -> 3-methyl-2-oxopentanoate + H2O in the cytoplasm. Dihydroxy-acid dehydratase (2,3-dihydroxy-3-methylpentanoate) (EC 4.2.1.9), encoded by HMPREF0576_RS05460. MetaNetX MNXR79704.
- dihydrolipoamide + isobutyryl-CoA(4-) <-> S-(2-Methylpropanoyl)-dihydrolipoamide + CoA in the cytoplasm. 2-methylpropanoyl-coa[c]:enzyme N6-(dihydrolipoyl)lysine (EC 2.3.1.168), encoded by HMPREF0576_RS03660. MetaNetX MNXR79575.
- 3-Carboxy-2-hydroxy-4-methylpentanoate + NAD+ <-> 3-Carboxy-4-methyl-2-oxopentanoate + H+ + NADH in the cytoplasm. 3-isopropylmalate dehydrogenase (EC 1.1.1.85), encoded by HMPREF0576_RS04465. MetaNetX MNXR3132.
- 3-Carboxy-2-hydroxy-4-methylpentanoate <-> 2-Isopropylmaleate + H2O in the cytoplasm. 3-isopropylmalate dehydratase (EC 4.2.1.33), encoded by HMPREF0576_RS05390 or (HMPREF0576_RS05395 and HMPREF0576_RS05390) or HMPREF0576_RS05395. MetaNetX MNXR3134.
- 2-Isopropylmaleate + H2O <-> 3-Carboxy-3-hydroxy-4-methylpentanoate in the cytoplasm. 2-isopropylmalate hydratase (EC 4.2.1.33), encoded by HMPREF0576_RS05390 or (HMPREF0576_RS05395 and HMPREF0576_RS05390) or HMPREF0576_RS05395. MetaNetX MNXR3133.
- (R)-2,3-Dihydroxy-3-methylbutanoate + NADP+ <-> (S)-2-Acetolactate + H+ + NADPH in the cytoplasm. ketol-acid reductoisomerase (2,3-dihydroxy-3-methylbutanoate) (EC 1.1.1.86), encoded by HMPREF0576_RS04475. MetaNetX MNXR69294.
- (S)-2-Acetolactate + Thiamine diphosphate <-> Hydroxy ethyl Thiamin diphosphate + Pyruvate in the cytoplasm. 2-Acetolactate pyruvate-lyase (carboxylating) (EC 2.2.1.6), encoded by HMPREF0576_RS04485 and HMPREF0576_RS04480. MetaNetX MNXR70454.
- 2-Oxobutanoate + Hydroxy ethyl Thiamin diphosphate <-> (S)-2-Aceto-2-hydroxybutanoate + Thiamine diphosphate in the cytoplasm. (S)-2-Aceto-2-hydroxybutanoate pyruvate-lyase (carboxylating) (EC 2.2.1.6), encoded by HMPREF0576_RS04485 and HMPREF0576_RS04480. MetaNetX MNXR79679.
- H+ + Pyruvate + Thiamine diphosphate -> CO2 + Hydroxy ethyl Thiamin diphosphate in the cytoplasm. pyruvatethiamin diphosphate acetaldehydetransferase (EC 2.2.1.6), encoded by HMPREF0576_RS04485 and HMPREF0576_RS04480. MetaNetX MNXR73600.
- (S)-2-Acetolactate <-> 2-Oxo-3-hydroxyisovalerate in the cytoplasm. (S)-2-Acetolactate isomerase (EC 5.4.99.3, 1.1.1.86), encoded by HMPREF0576_RS04475. MetaNetX MNXR74397.
- (R)-2,3-Dihydroxy-3-methylbutanoate + NADP+ <-> 2-Oxo-3-hydroxyisovalerate + H+ + NADPH in the cytoplasm. ketol-acid reductoisomerase (2,3-dihydroxy-3-methylbutanoate) (EC 1.1.1.86), encoded by HMPREF0576_RS04475. MetaNetX MNXR74267.

Genes: HMPREF0576_RS04475, HMPREF0576_RS03660, HMPREF0576_RS04420, HMPREF0576_RS04485, HMPREF0576_RS04480, HMPREF0576_RS05460, HMPREF0576_RS04460, HMPREF0576_RS04465, HMPREF0576_RS05390, HMPREF0576_RS05395